Nitrogen metabolism in Babjeviella inositovora NRRL Y-12698

Class: Energy metabolism. Proteins placed by automatic annotation (unreviewed entries).

Member: glutamate synthase (NADH) (EC 1.4.1.14). Genes: BABINDRAFT_159742 (A0A1E3QUV1)
  2 L-glutamate + NAD(+) = L-glutamine + 2-oxoglutarate + NADH + H(+) [RHEA:13753]
